A KEGG organism pathway
Organism: Fusobacterium vincentii 3_1_36A2 (Prokaryotes > Bacteria > Fusobacteriota > Fusobacterium)
Derived from the reference map by orthology, which does not show that the pathway is active here.

[Genes]
- HMPREF0946_01881: transcription-repair coupling factor [K03723; EC 5.6.2.4]
- HMPREF0946_00554: excinuclease ABC subunit A [K03701]
- HMPREF0946_01459: UvrABC system protein B [K03702]
- HMPREF0946_00548: UvrABC system protein C [K03703]
- HMPREF0946_00073: hypothetical protein [K03657; EC 5.6.2.4]
- HMPREF0946_00122: hypothetical protein [K03657; EC 5.6.2.4]
- HMPREF0946_01311: DNA ligase [K01972; EC 6.5.1.2]

Name of this pathway: Nucleotide excision repair - Fusobacterium vincentii 3_1_36A2
KEGG pathway fnc03420
Class: Genetic Information Processing > Replication and repair
